# Lactiplantibacillus plantarum SRCM103311

Carbohydrate-active enzymes of this genome, by CAZy family (locus or protein name [GenBank protein]).
Taxonomy ID: 1590
Lineage: cellular organisms; Bacteria; Bacillati; Bacillota; Bacilli; Lactobacillales; Lactobacillaceae; Lactiplantibacillus
Glycoside Hydrolases (GH) in 47 proteins; GlycosylTransferases (GT) in 41 proteins; Carbohydrate Esterases (CE) in 2 proteins; Auxiliary Activitys (AA) in 1 proteins; Carbohydrate-Binding Modules (CBM) in 15 proteins

GH1 (8): EQH94_03555 [QAR75235.1]; EQH94_11965 [QAR76713.1]; EQH94_00430 [QAR74691.1]; EQH94_00505 [QAR74703.1]; EQH94_03560 [QAR75236.1]; EQH94_09505 [QAR76302.1]; EQH94_02650 [QAR75079.1]; EQH94_00425 [QAR74690.1]
GH13 (9): EQH94_14675 [QAR77206.1]; EQH94_05455 [QAR75571.1]; EQH94_14660 [QAR77203.1]; EQH94_16245 [QAR77580.1]; EQH94_14725 [QAR77216.1]; EQH94_01765 [QAR74925.1]; EQH94_15460 [QAR77353.1]; EQH94_14410 (TreC) [QAR77153.1]; EQH94_14755 [QAR77222.1]
GH25 (4): EQH94_03405 [QAR75213.1]; EQH94_16765 [QAR77662.1]; EQH94_10865 [QAR76520.1]; EQH94_07910 [QAR76005.1]
GH25+CBM50 (2): EQH94_05160 [QAR75517.1]; EQH94_09660 [QAR76327.1]
GH31 (1): EQH94_00395 [QAR74684.1]
GH32 (1): EQH94_14685 [QAR77208.1]
GH36 (1): EQH94_14695 [QAR77210.1]
GH38 (1): EQH94_01685 [QAR77392.1]
GH39 (1): EQH94_10710 [QAR76493.1]
GH42 (1): EQH94_00705 [QAR74738.1]
GH65 (4): EQH94_15445 [QAR77350.1]; EQH94_08075 [QAR76034.1]; EQH94_00410 [QAR74687.1]; EQH94_14715 [QAR77214.1]
GH73 (2): EQH94_04110 [QAR75337.1]; EQH94_10950 [QAR76536.1]
GH78 (2): EQH94_00695 [QAR74736.1]; EQH94_00685 [QAR74734.1]
GH85+CBM32 (1): EQH94_14710 [QAR77213.1]
GH170 (3): EQH94_00435 [QAR74692.1]; EQH94_03610 [QAR75244.1]; EQH94_00510 [QAR74704.1]
GHnc (1): EQH94_05130 [QAR75512.1]
GT2 (13): EQH94_10560 [QAR76472.1]; EQH94_06580 [QAR75755.1]; EQH94_00295 [QAR77379.1]; EQH94_07660 [QAR75956.1]; EQH94_10650 [QAR76482.1]; EQH94_03835 [QAR75288.1]; EQH94_07925 [QAR76008.1]; EQH94_10725 [QAR76496.1]; EQH94_10555 [QAR76471.1]; EQH94_03535 [QAR75231.1]; EQH94_08950 [QAR76196.1]; EQH94_09385 [QAR76279.1]; EQH94_06705 [QAR75777.1]
GT4 (14): EQH94_04715 [QAR75441.1]; EQH94_10325 [QAR76427.1]; EQH94_10730 [QAR76497.1]; EQH94_06565 [QAR75753.1]; EQH94_10770 [QAR76502.1]; EQH94_10120 [QAR76405.1]; EQH94_15930 [QAR77538.1]; EQH94_10125 [QAR76406.1]; EQH94_04065 [QAR77412.1]; EQH94_03270 [QAR75187.1]; EQH94_14380 [QAR77147.1]; EQH94_10320 [QAR76426.1]; EQH94_03275 [QAR75188.1]; EQH94_10625 [QAR76479.1]
GT5 (1): EQH94_15470 (GlgA) [QAR77355.1]
GT26 (1): EQH94_13225 [QAR76940.1]
GT28 (1): EQH94_06200 (MurG) [QAR75684.1]
GT35 (1): EQH94_15465 (GlgP) [QAR77354.1]
GT51 (2): EQH94_09460 [QAR76294.1]; EQH94_07975 [QAR76017.1]
GT111 (1): EQH94_10520 [QAR76466.1]
GT119 (3): EQH94_06410 [QAR75724.1]; EQH94_05345 [QAR75552.1]; EQH94_06675 [QAR75771.1]
GT122 (1): EQH94_10645 [QAR76481.1]
GT125 (2): EQH94_10535 [QAR76468.1]; EQH94_10720 [QAR76495.1]
GTnc (1): EQH94_10775 [QAR76503.1]
CE4 (1): EQH94_00305 [QAR74667.1]
CE9 (1): EQH94_13235 (NagA) [QAR76942.1]
AA10 (1): EQH94_08205 [QAR76058.1]
CBM34+GH13 (1): EQH94_03655 [QAR75252.1]
CBM48+GH13 (1): EQH94_15485 (GlgB) [QAR77358.1]
CBM50 (6): EQH94_07440 [QAR75913.1]; EQH94_03265 [QAR75186.1]; EQH94_16205 [QAR77574.1]; EQH94_00910 [QAR77384.1]; EQH94_03260 [QAR75185.1]; EQH94_14220 [QAR77117.1]
CBM50+CBM50 (1): EQH94_06325 [QAR75708.1]
CBM50+GHnc (3): EQH94_02630 [QAR75076.1]; EQH94_14225 [QAR77118.1]; EQH94_02635 [QAR75077.1]